Organism: Lichenicola cladoniae PAMC 26569, genome GCF_013201075.1 (Alphaproteobacteria); 4 of 7 orthologous groups of one pathway present.

- DotC, Type IVB secretion/DNA transfer system protein DotC/TraI (COG6034): HN018_RS23360 (WP_171833898.1, 314 aa)
- DotD, Type IVB secretion/DNA transfer system protein DotD (COG6035): HN018_RS23355 (WP_171833899.1, 170 aa)
- DotH, Type IVB secretion/DNA transfer system protein DotH/IcmK, contains pentapeptide repeats (COG6038): HN018_RS23320 (WP_171833905.1, 332 aa)
- DotN, Type IVB secretion/DNA transfer system protein DotN/IcmJ (COG6039): HN018_RS23345 (WP_171833901.1, 218 aa)
Not found in this genome: DotE (COG6036), DotF (COG6037), DotG (COG1357)

Pathway or system: Type IVB secretion/DNA transfer system.
